Organism: Tyrannus savana. Proteins placed by automatic annotation (unreviewed entries).

Sub-pathway: S-adenosyl-L-methionine from L-methionine
Step 1 of 1: methionine adenosyltransferase (EC 2.5.1.6). Genes: Mat2a_0 (TYRSAV_R05571, A0A7L0X9R2), Mat2a_1 (TYRSAV_R04092, A0A7L0XFB3), Mat1a (TYRSAV_R04049, A0A7L0XLZ6)
  L-methionine + ATP + H2O = S-adenosyl-L-methionine + phosphate + diphosphate [RHEA:21080]

Not placed at a step:
Other members. Genes: Mat2b (TYRSAV_R01156, A0A7L0X8L2)

Pathway: S-adenosyl-L-methionine biosynthesis (amino-acid biosynthesis) in Tyrannus savana.
